A KEGG organism pathway
Organism: Mycolicibacterium litorale (Prokaryotes > Bacteria > Actinomycetota > Mycolicibacterium)
The steps and any description are KEGG's general ones. This genome's genes are matched to them by orthology.
Only part of this genome's gene assignments is listed here.

## Reactions
sn-Glycerol 3-phosphate => 1-Acyl-sn-glycerol 3-phosphate. sn-Glycerol 3-phosphate + Acyl-CoA <=> 1-Acyl-sn-glycerol 3-phosphate + CoA (R00851, EC 2.3.1.15). Catalysed by glycerol-3-phosphate O-acyltransferase: B1R94_09115.
1,2-Diacyl-sn-glycerol => Triacylglycerol. Triacylglycerol + CoA <=> 1,2-Diacyl-sn-glycerol + Acyl-CoA (R02251, EC 2.3.1.20). Catalysed by wax synthase / diacylglycerol O-acyltransferase: B1R94_07400; diacylglycerol O-acyltransferase / trehalose O-mycolyltransferase / mycolyltransferase Ag85: B1R94_20470, B1R94_27295.
sn-Glycerol 3-phosphate => Glycerol. sn-Glycerol 3-phosphate + H2O <=> Glycerol + Orthophosphate (R00841, EC 3.1.3.21). Catalysed by glycerol-1-phosphatase: B1R94_14625.
Glycerol => sn-Glycerol 3-phosphate. ATP + Glycerol <=> ADP + sn-Glycerol 3-phosphate (R00847, EC 2.7.1.30). Catalysed by glycerol kinase: B1R94_26475.
1,2-Diacyl-sn-glycerol => Phosphatidate. ATP + 1,2-Diacyl-sn-glycerol <=> ADP + Phosphatidate (R02240, EC 2.7.1.107). Catalysed by diacylglycerol kinase (ATP): B1R94_10540.
Digalactosyl-diacylglycerol => 1,2-Diacyl-3-beta-D-galactosyl-sn-glycerol. Digalactosyl-diacylglycerol + H2O <=> 1,2-Diacyl-3-beta-D-galactosyl-sn-glycerol + D-Galactose (R04470, EC 3.2.1.22). Catalysed by alpha-galactosidase: B1R94_22295.
Glycerone => Glycerone phosphate. Phosphoenolpyruvate + Glycerone <=> Pyruvate + Glycerone phosphate (R01012, EC 2.7.1.121). Catalysed by phosphoenolpyruvate---glycerone phosphotransferase subunit DhaL: B1R94_18990.
D-Glyceraldehyde <=> D-Glycerate. D-Glyceraldehyde + NAD+ + H2O <=> D-Glycerate + NADH + H+ (R01752, EC 1.2.1.3). Catalysed by aldehyde dehydrogenase (NAD+): B1R94_00980, B1R94_01500, B1R94_13695, B1R94_14160, B1R94_20150, B1R94_24580.
D-Glycerate => 2-Phospho-D-glycerate. D-Glycerate + ATP <=> 2-Phospho-D-glycerate + ADP (R08572, EC 2.7.1.165). Catalysed by glycerate 2-kinase: B1R94_10995.
Glycerol <=> D-Glyceraldehyde. Glycerol + NADP+ <=> D-Glyceraldehyde + NADPH + H+ (R01041, EC 1.1.1.2). Catalysed by alcohol dehydrogenase (NADP+): B1R94_19160.

The pathway described above: Glycerolipid metabolism - Mycolicibacterium litorale
KEGG pathway mll00561
Class: Metabolism > Lipid metabolism
